adenine and adenosine salvage I in Candidatus Merdicola faecigallinarum
Subsystem of Merdicola_faecigallinarum_corn_gapFilled_adapted (ParkinsonLab/Chicken_microbiome), a genome-scale metabolic model of Candidatus Merdicola faecigallinarum. It holds 11 reactions and 2 genes.

1. Adenosine:phosphate alpha-D-ribosyltransferase, EC 2.4.2.1
   Phosphate + Adenosine <=> Ribose 1-phosphate + Adenine  (cytosol)
   Genes: k141_209_5560_6261

2. Deoxyadenosine:orthophosphate ribosyltransferase, EC 2.4.2.1
   Phosphate + Deoxyadenosine <=> Adenine + deoxyribose-1-phosphate  (cytosol)
   Genes: k141_209_5560_6261

3. Deoxyguanosine:orthophosphate ribosyltransferase, EC 2.4.2.2, 2.4.2.4
   Phosphate + Deoxyguanosine <=> deoxyribose-1-phosphate + Guanine  (cytosol)
   Genes: k141_209_5560_6261 or k141_217_16058_14943

4. guanosine:phosphate alpha-D-ribosyltransferase, EC 2.4.2.1
   Phosphate + Guanosine <=> Ribose 1-phosphate + Guanine  (cytosol)
   Genes: k141_209_5560_6261

5. inosine:phosphate alpha-D-ribosyltransferase, EC 2.4.2.1
   Phosphate + Inosine <=> Ribose 1-phosphate + HYXN  (cytosol)
   Genes: k141_209_5560_6261

6. Deoxyinosine:orthophosphate ribosyltransferase, EC 2.4.2.2, 2.4.2.4
   Phosphate + Deoxyinosine <=> deoxyribose-1-phosphate + HYXN  (cytosol)
   Genes: k141_209_5560_6261 or k141_217_16058_14943

7. deoxyuridine:orthophosphate 2-deoxy-D-ribosyltransferase, EC 2.4.2.2, 2.4.2.4
   Phosphate + Deoxyuridine <=> Uracil + deoxyribose-1-phosphate  (cytosol)
   Genes: k141_209_5560_6261 or k141_217_16058_14943

8. purine-nucleoside:phosphate ribosyltransferase, EC 2.4.2.1
   Phosphate + Nebularine <=> Ribose 1-phosphate + Purine  (cytosol)
   Genes: k141_209_5560_6261

9. N-Ribosylnicotinamide:orthophosphate ribosyltransferase, EC 2.4.2.1
   Phosphate + N-Ribosylnicotinamide => H+ + Ribose 1-phosphate + Nicotinamide  (cytosol)
   Genes: k141_209_5560_6261

10. Nicotinate D-ribonucleoside:orthophosphate ribosyltransferase, EC 2.4.2.1
   Phosphate + Nicotinate D-ribonucleoside => H+ + Ribose 1-phosphate + Niacin  (cytosol)
   Genes: k141_209_5560_6261

11. Xanthosine:orthophosphate ribosyltransferase, EC 2.4.2.1
   Phosphate + Xanthosine => Ribose 1-phosphate + XAN  (cytosol)
   Genes: k141_209_5560_6261

Genes: k141_209_5560_6261, k141_217_16058_14943